Type VII secretion system in Georgenia faecalis ZLJ0423

Genome GCF_003710105.1 (Actinomycetota); 2 of 11 orthologous groups present.

- EccB, Type VII secretion system protein EccB (COG6049): EBO36_RS02130 (WP_122823168.1, 451 aa)
- EccC, Type VII secretion system protein EccC (COG6062): EBO36_RS15580 (WP_244925339.1, 1368 aa)
Not found in this genome: EccA (COG1223), EccE (COG6050), EspE (COG6052), EspF (COG6053), EspG (COG6054), EspH (COG6055), EspJ (COG6056), EspK (COG6057), EssA (COG6051)
